7,8-dihydroneopterin triphosphate biosynthesis in Nonlabens xylanidelens

Class: Cofactor biosynthesis. Proteins placed by automatic annotation (unreviewed entries).

Sub-pathway: 7,8-dihydroneopterin triphosphate from GTP
Step 1 of 1: GTP cyclohydrolase I (EC 3.5.4.16). Genes: folE (LY01_02344, A0A2S6IH80), folE (LY01_01046, A0A2S6IMM3), folE (LY01_01267, A0A2S6IN55)
  GTP + H2O = 7,8-dihydroneopterin 3'-triphosphate + formate + H(+) [RHEA:17473]
